One subsystem of Gut microbiome atlas model msp_0246, a genome-scale metabolic model of Tyzzerella nexilis (metagenomic species pangenome msp_0246): 9 reactions.
The model file names no subsystems; reactions are grouped by the subsystem or pathway that their identifiers have in BiGG, VMH, KEGG or MetaCyc, so a group may be only a fragment of its pathway.

1. ATP:pyridoxal 5'-phosphotransferase, EC 2.7.1.35
   ATP + Pyridoxal -> ADP + Pyridoxal phosphate  (cytosol)

2. Pyridoxine:NADP+ 4-oxidoreductase, EC 1.1.1.65
   NADPH + H+ + Pyridoxal -> NADP + Pyridoxol  (cytosol)

3. ATP:pyridoxal 5'-phosphotransferase, EC 2.7.1.35
   ATP + Pyridoxol -> ADP + Pyridoxine phosphate  (cytosol)

4. ATP:pyridoxal 5'-phosphotransferase, EC 2.7.1.35
   ATP + PM -> ADP + Pyridoxamine phosphate  (cytosol)

5. O-Phospho-4-hydroxy-L-threonine:2-oxoglutarate aminotransferase, EC 2.6.1.52
   2-Oxoglutarate + 4-(Phosphonooxy)-threonine <-> L-Glutamate + 2-Oxo-3-hydroxy-4-phosphobutanoate  (cytosol)

6. O-Phospho-4-hydroxy-L-threonine phospho-lyase (adding water), EC 4.2.3.1
   H2O + 4-(Phosphonooxy)-threonine -> Phosphate + H+ + 4-Hydroxy-L-threonine  (cytosol)

7. NAD-dependent threonine 4-phosphate dehydrogenase, EC 1.1.1.262
   NAD + 4-(Phosphonooxy)-threonine <-> NADH + H+ + 2-Amino-3-oxo-4-phosphonooxybutyrate  (cytosol)

8. rxn05116
   H+ + 2-Amino-3-oxo-4-phosphonooxybutyrate -> CO2 + 3-Amino-2-oxopropyl phosphate  (cytosol)

9. pyridoxine 5'-phosphate synthase, EC 2.6.99.2
   1-deoxy-D-xylulose5-phosphate + 3-Amino-2-oxopropyl phosphate -> 2 H2O + Phosphate + 2 H+ + Pyridoxine phosphate  (cytosol)

Subsystem: Vitamin B6 metabolism